Leucodelphinidin biosynthesis

Organism: Oryza glaberrima
Source: Plant Reactome R-OGL-1119322; GO: obsolete leucoanthocyanidin biosynthetic process (GO:0051557)

Inferred computationally, by protein orthology, from the curated rice pathway; names of forms and residue numbers follow that pathway's proteins.

Parent pathway: Secondary metabolism

Steps (the source gives no order):

Reaction 1: eriodictyol+O2+alpha-ketoglutarate->dihydroquercetin+CO2+succinate
Inputs: eriodictyol + O2 + 2OG
Outputs: dihydroquercetin + CO2 + SUCCA
Compartment: cytosol
Catalyst: LOC127770046, flavanone 3-dioxygenase activity (EC 1.14.11.9)
Where:
  2OG = 2-oxoglutarate(2-)
  dihydroquercetin = (+)-taxifolin
  SUCCA = succinate(2-)

Reaction 2: dihydrokaempferol + NADPH + H+ + O2 -> dihydroquercetin + NADP+ + H2O
Inputs: dihydrokaempferol + NADPH + H+ + O2
Outputs: dihydroquercetin + NADP+ + H2O
Compartment: cytosol
Catalyst: flavonoid-3-hydroxylase, flavonoid 3'-monooxygenase activity (EC 1.14.14.82)
Where:
  flavonoid-3-hydroxylase = any of LOC127786240, Homologues of flavonoid-3-hydroxylase (LOC_OS10G17260.1)
  Homologues of flavonoid-3-hydroxylase (LOC_OS10G17260.1) = any of LOC127786089

Members (3): LOC127770046, LOC127786089, LOC127786240